L-Alanine Metabolism (SMP0497401)

Organism: Methylibium sp. Pch-M
Category: Metabolite Pathway / Metabolic
Propagated by homology from SMP0000810

Proteins:
D-alanine--D-alanine ligase; Aminotransferase; Branched-chain-amino-acid aminotransferase; Pyruvate dehydrogenase

Genes in the diagram:
C1M51_13990, C1M51_10115, ilvE, C1M51_07450, rocD, alr

Compounds and other labels in the diagram:
Adenosine diphosphate; Adenosine triphosphate; Amino acid; Ammonium; an [L-cysteine desulfurase] L-cysteine persulfide; D-Alanine; D-Alanyl-D-alanine; Hydroquinone; L-Alanine; L-Cysteine;  L-Glutamate; L-Glutamic acid; L-Valine; Ornithine; Oxoglutaric acid; Phosphate; Pyruvic acid; quinol; Quinone; Water; α-Ketoisovaleric acid

Description:
L-alanine is an essential component of proteins and peptidoglycan. The latter also contains about three molecules of D-alanine for every L-alanine. Only about 10 percent of the total alanine synthesized flows into peptidoglycan.There are at least 3 ways to begin the biosynthesis of alanine. The first method for alanine biosynthesis begins with L-cysteine produced from L-cysteine biosynthesis pathway. L-cysteine reacts with an [L-cysteine desulfurase] L-cysteine persulfide through a cysteine desulfurase resulting in a release of [L-cysteine desulfurase] l-cysteine persulfide and L-alanine. The second method starts with pyruvic acid reacting with L-glutamic acid through a glutamate-pyruvate aminotransferase resulting in a oxoglutaric acid and L-alanine. The third method starts with L-glutamic acid interacting with Alpha-ketoisovaleric acid through a valine transaminase resulting in an oxoglutaric acid and L-valine. L-valine reacts with pyruvic acid through a valine-pyruvate aminotransferase resulting Alpha-ketoisovaleric acid and L-alanine. This first step of the pathway, which can be catalyzed by either of two racemases (biosynthetic or catabolic), also serves an essential role in biosynthesis because its product, D-alanine, is an essential component of cell wall peptidoglycan (murein). D-alanine is metabolized by an ATP driven D-alanine ligase A and B resulting in D-alanyl-D-alanine. This product is incorporated into the peptidoglycan biosynthesis. L-alanine is metabolized with alanine racemase, either catabolic or metabolic resulting in a D-alanine. This compound reacts with water and a quinone through a D-amino acid dehydrogenase resulting in Pyruvic acid, hydroquinone and ammonium, thus entering the central metabolism and thereby can serve as a total source of carbon and energy. The role of the dadX racemase is degradative and dadX racemase can be induced by alanine and is subject to catabolite repression.